A KEGG organism pathway
Organism: Cellulomonas flavigena (Prokaryotes > Bacteria > Actinomycetota > Cellulomonas)
Derived from the reference map by orthology, which does not show that the pathway is active here.

Reactions:
  OPC8-CoA => trans-2-Enoyl-OPC8-CoA. OPC8-CoA + FAD <=> trans-2-Enoyl-OPC8-CoA + FADH2 (R07888, EC 1.3.3.6). Catalysed by acyl-CoA oxidase: Cfla_2935.
  3-Oxo-OPC8-CoA => OPC6-CoA. OPC6-CoA + Acetyl-CoA <=> CoA + 3-Oxo-OPC8-CoA (R07891, EC 2.3.1.16). Catalysed by acetyl-CoA acyltransferase: Cfla_1725.
  OPC6-CoA => trans-2-Enoyl-OPC6-CoA. OPC6-CoA + FAD <=> trans-2-Enoyl-OPC6-CoA + FADH2 (R07892, EC 1.3.3.6). Catalysed by acyl-CoA oxidase: Cfla_2935.
  3-Oxo-OPC6-CoA => OPC4-CoA. OPC4-CoA + Acetyl-CoA <=> CoA + 3-Oxo-OPC6-CoA (R07895, EC 2.3.1.16). Catalysed by acetyl-CoA acyltransferase: Cfla_1725.
  OPC4-CoA => trans-2-Enoyl-OPC4-CoA. OPC4-CoA + FAD <=> trans-2-Enoyl-OPC4-CoA + FADH2 (R07896, EC 1.3.3.6). Catalysed by acyl-CoA oxidase: Cfla_2935.
  3-Oxo-OPC4-CoA => (+)-7-Isojasmonic acid CoA. (+)-7-Isojasmonic acid CoA + Acetyl-CoA <=> CoA + 3-Oxo-OPC4-CoA (R07899, EC 2.3.1.16). Catalysed by acetyl-CoA acyltransferase: Cfla_1725.

This pathway is alpha-Linolenic acid metabolism - Cellulomonas flavigena.
KEGG pathway cfl00592
Class: Metabolism > Lipid metabolism
